Organism: Methylococcus capsulatus Bath, genome GCF_000008325.1 (Gammaproteobacteria); 11 of 12 orthologous groups of one pathway present.

- ArgA, N-acetylglutamate synthase (COG1246; EC 2.3.1.1): MCA_RS10205 (WP_010961327.1, 448 aa)
  L-glutamate + acetyl-CoA = N-acetyl-L-glutamate + CoA + H(+)
- ArgJ, Glutamate N-acetyltransferase (ornithine transacetylase) (COG1364; EC 2.3.1.1;EC 2.3.1.35): MCA_RS08265 (WP_010960937.1, 408 aa)
  L-glutamate + acetyl-CoA = N-acetyl-L-glutamate + CoA + H(+); N(2)-acetyl-L-ornithine + L-glutamate = N-acetyl-L-glutamate + L-ornithine
- ArgB, N-acetylglutamate kinase (COG0548; EC 2.7.2.8): MCA_RS10205 (WP_010961327.1, 448 aa), MCA_RS13615 (WP_010961983.1, 300 aa)
  N-acetyl-L-glutamate + ATP = N-acetyl-L-glutamyl 5-phosphate + ADP
- ArgC, N-acetyl-gamma-glutamylphosphate reductase (COG0002; EC 1.2.1.38): MCA_RS03455 (WP_010960038.1, 348 aa)
  N-acetyl-L-glutamate 5-semialdehyde + phosphate + NADP(+) = N-acetyl-L-glutamyl 5-phosphate + NADPH + H(+)
- ArgD, Acetylornithine aminotransferase (COG4992; EC 2.6.1.11;EC 2.6.1.17): MCA_RS04000 (WP_010960134.1, 462 aa), MCA_RS10180 (WP_010961322.1, 391 aa)
  N(2)-acetyl-L-ornithine + 2-oxoglutarate = N-acetyl-L-glutamate 5-semialdehyde + L-glutamate; N-succinyl-(2S,6S)-2,6-diaminopimelate + 2-oxoglutarate = (S)-2-succinylamino-6-oxoheptanedioate + L-glutamate
- ArgE, Acetylornithine deacetylase (COG0624; EC 3.5.1.16): MCA_RS07660 (WP_010960825.1, 377 aa), MCA_RS10200 (WP_010961326.1, 388 aa)
  N(2)-acetyl-L-ornithine + H2O = L-ornithine + acetate
- CarA, Carbamoylphosphate synthase small subunit (COG0505; EC 6.3.5.5): MCA_RS09105 (WP_010961105.1, 378 aa)
  hydrogencarbonate + L-glutamine + 2 ATP + H2O = carbamoyl phosphate + L-glutamate + 2 ADP + phosphate + 2 H(+)
- CarB, Carbamoylphosphate synthase large subunit (COG0458; EC 6.3.5.5): MCA_RS09100 (WP_010961104.1, 1072 aa)
  hydrogencarbonate + L-glutamine + 2 ATP + H2O = carbamoyl phosphate + L-glutamate + 2 ADP + phosphate + 2 H(+)
- ArgF, Ornithine carbamoyltransferase (COG0078; EC 2.1.3.3): MCA_RS10185 (WP_010961323.1, 298 aa)
  carbamoyl phosphate + L-ornithine = L-citrulline + phosphate + H(+)
- ArgG, Argininosuccinate synthase (COG0137; EC 6.3.4.5): MCA_RS05410 (WP_010960394.1, 408 aa)
  L-citrulline + L-aspartate + ATP = 2-(N(omega)-L-arginino)succinate + AMP + diphosphate + H(+)
- ArgH, Argininosuccinate lyase (COG0165; EC 4.3.2.1): MCA_RS06155 (WP_010960531.1, 465 aa)
  2-(N(omega)-L-arginino)succinate = fumarate + L-arginine
Not found in this genome: ArgD (COG0160)

Pathway or system: Arginine biosynthesis.
